Providencia rettgeri KM4

Carbohydrate-active enzymes of this genome, by CAZy family (locus or protein name [GenBank protein]).
Taxonomy ID: 587
Lineage: cellular organisms; Bacteria; Pseudomonadati; Pseudomonadota; Gammaproteobacteria; Enterobacterales; Morganellaceae; Providencia
Glycoside Hydrolases (GH) in 23 proteins; GlycosylTransferases (GT) in 27 proteins; Carbohydrate Esterases (CE) in 3 proteins; Auxiliary Activitys (AA) in 1 proteins; Carbohydrate-Binding Modules (CBM) in 3 proteins

GH3
  LL668_20420 [UEK61653.1]
  LL668_08665 (NagZ) [UEK61181.1]
  LL668_19720 [UEK59465.1]
GH4
  LL668_15430 [UEK58673.1]
GH18
  LL668_12665 [UEK58165.1]
GH23
  LL668_04115 (MltC) [UEK60332.1]
  LL668_07180 (MltF) [UEK60909.1]
  LL668_02960 (SltY) [UEK60111.1]
  LL668_12120 [UEK58063.1]
GH23+CBM50+CBM50
  LL668_03590 (MltD) [UEK60233.1]
GH24
  LL668_13835 [UEK61496.1]
  LL668_10765 [UEK57809.1]
  LL668_06850 [UEK60849.1]
GH32
  LL668_04810 [UEK60456.1]
GH38
  LL668_14775 [UEK58562.1]
GH73
  LL668_12900 (FlgJ) [UEK58210.1]
GH102
  LL668_15650 (MltA) [UEK58716.1]
GH103
  LL668_11060 [UEK57864.1]
GH105
  LL668_01790 [UEK59897.1]
GH154
  LL668_01855 [UEK59910.1]
GH171
  LL668_20410 [UEK61651.1]
GHnc
  LL668_02195 [UEK59968.1]
  LL668_08625 (MltG) [UEK61174.1]
GT2
  LL668_19830 [UEK59487.1]
  LL668_19855 [UEK59492.1]
  LL668_12025 (ArnC) [UEK58047.1]
  LL668_02725 [UEK60067.1]
GT4
  LL668_20005 [UEK59520.1]
  LL668_19845 [UEK59490.1]
  LL668_19980 [UEK59515.1]
GT8
  LL668_19985 [UEK59516.1]
  LL668_19995 (WaaO) [UEK59518.1]
GT9
  LL668_20010 (RfaQ) [UEK59521.1]
  LL668_19950 (RfaC) [UEK61539.1]
  LL668_19945 (RfaF) [UEK59509.1]
GT19
  LL668_15490 (LpxB) [UEK58684.1]
GT26
  LL668_19070 (RffM) [UEK59353.1]
GT28
  LL668_05960 (MurG) [UEK60675.1]
GT30
  LL668_19965 (WaaA) [UEK59512.1]
GT51
  LL668_07410 (PbpC) [UEK60953.1]
  LL668_16585 (MtgA) [UEK58887.1]
  LL668_04960 (MrcB) [UEK60484.1]
  LL668_00465 (MrcA) [UEK59651.1]
GT56
  LL668_19080 [UEK59355.1]
GT83
  LL668_02245 (ArnT) [UEK59978.1]
  LL668_12010 (ArnT) [UEK58044.1]
GT119
  LL668_05955 (FtsW) [UEK60674.1]
  LL668_15225 (MrdB) [UEK58638.1]
GT120
  LL668_19075 (WzyE) [UEK59354.1]
GT121
  LL668_19990 (RfaL) [UEK59517.1]
CE9
  LL668_15050 (NagA) [UEK58614.1]
  LL668_01805 (NagA) [UEK59900.1]
CE11
  LL668_05990 (LpxC) [UEK60681.1]
AA10
  LL668_10175 [UEK57703.1]
CBM50
  LL668_04620 (NlpD) [UEK60419.1]
  LL668_11200 (MepM) [UEK57892.1]